Target: TMEM104
Organism: Homo sapiens
Evidence: text mining, prediction, high-throughput screens or automatic expansion of pathway diagrams; not curated as such by hand
Identifier: Q8NE00
Protein name: Putative sodium-coupled neutral amino acid transporter 12

Text-mined or predicted regulation:
EGF (Pro-epidermal growth factor) acts on TMEM104 [BEL-Large-Corpus; PMID 17081983]
ESR1 (Estrogen receptor) regulates transcription of TMEM104 [HTRIdb, PAZAR, DoRothEA confidence D; PMID 18414489]
Transcription factors without a cited paper, each regulates transcription of TMEM104: BHLHE22, LYL1, MEIS2, PKNOX1 [ReMap, DoRothEA confidence D]; CEBPA, CTCF, E2F1, EGR1, ETS1, FOS, FOXP1, GATA2, GATA3, HNF4A, SPI1, TAL1, TFAP2C, VDR [PAZAR, DoRothEA confidence D]; MAFK, RAD21, SREBF1 [ENCODE-proximal]; NRF1 [ENCODE-proximal, HOCOMOCO, ReMap, DoRothEA confidence C]
Phosphorylation at Ser90 by EGF [BEL-Large-Corpus; PMID 17081983]
Phosphorylation at Ser91 by EGF [BEL-Large-Corpus; PMID 17081983]
Phosphorylation at Ser96 by EGF [BEL-Large-Corpus; PMID 17081983]